Pathway: Lysine biosynthesis - Actinomyces radicidentis
KEGG pathway ard00300
Organism: Actinomyces radicidentis (Prokaryotes > Bacteria > Actinomycetota > Actinomyces)
Projected from a reference pathway through KEGG orthologs, so not all of it need apply to this organism.
Class: Metabolism > Amino acid metabolism

Lysine biosynthesis, succinyl-DAP pathway, aspartate => lysine (module M00016, complete in this genome)
1) L-Aspartate => 4-Phospho-L-aspartate. ATP + L-Aspartate <=> ADP + 4-Phospho-L-aspartate (R00480, EC 2.7.2.4). Catalysed by aspartate kinase: AXF14_05340.
2) 4-Phospho-L-aspartate => L-Aspartate 4-semialdehyde. L-Aspartate 4-semialdehyde + Orthophosphate + NADP+ <=> 4-Phospho-L-aspartate + NADPH + H+ (R02291, EC 1.2.1.11). Catalysed by aspartate-semialdehyde dehydrogenase: AXF14_05345.
3) L-Aspartate 4-semialdehyde => (2S,4S)-4-Hydroxy-2,3,4,5-tetrahydrodipicolinate. L-Aspartate 4-semialdehyde + Pyruvate <=> (2S,4S)-4-Hydroxy-2,3,4,5-tetrahydrodipicolinate + H2O (R10147, EC 4.3.3.7). Catalysed by 4-hydroxy-tetrahydrodipicolinate synthase: AXF14_00155, AXF14_08950.
4) (2S,4S)-4-Hydroxy-2,3,4,5-tetrahydrodipicolinate => 2,3,4,5-Tetrahydrodipicolinate. 2,3,4,5-Tetrahydrodipicolinate + NAD+ + H2O <=> (2S,4S)-4-Hydroxy-2,3,4,5-tetrahydrodipicolinate + NADH + H+ (R04198, EC 1.17.1.8). Catalysed by 4-hydroxy-tetrahydrodipicolinate reductase: AXF14_08940. Alternatively: 2,3,4,5-Tetrahydrodipicolinate + NADP+ + H2O <=> (2S,4S)-4-Hydroxy-2,3,4,5-tetrahydrodipicolinate + NADPH + H+ (R04199, EC 1.17.1.8). Catalysed by 4-hydroxy-tetrahydrodipicolinate reductase: AXF14_08940.
5) 2,3,4,5-Tetrahydrodipicolinate => N-Succinyl-2-L-amino-6-oxoheptanedioate. Succinyl-CoA + 2,3,4,5-Tetrahydrodipicolinate + H2O <=> CoA + N-Succinyl-2-L-amino-6-oxoheptanedioate (R04365, EC 2.3.1.117). Catalysed by 2,3,4,5-tetrahydropyridine-2,6-dicarboxylate N-succinyltransferase: AXF14_02220.
6) N-Succinyl-2-L-amino-6-oxoheptanedioate <=> N-Succinyl-LL-2,6-diaminoheptanedioate. N-Succinyl-LL-2,6-diaminoheptanedioate + 2-Oxoglutarate <=> N-Succinyl-2-L-amino-6-oxoheptanedioate + L-Glutamate (R04475, EC 2.6.1.17). Catalysed by acetylornithine/N-succinyldiaminopimelate aminotransferase: argD (AXF14_09455).
7) N-Succinyl-LL-2,6-diaminoheptanedioate => LL-2,6-Diaminoheptanedioate. N-Succinyl-LL-2,6-diaminoheptanedioate + H2O <=> Succinate + LL-2,6-Diaminoheptanedioate (R02734, EC 3.5.1.18). Catalysed by succinyl-diaminopimelate desuccinylase: AXF14_08020.
8) LL-2,6-Diaminoheptanedioate <=> meso-2,6-Diaminoheptanedioate (R02735, EC 5.1.1.7). Catalysed by diaminopimelate epimerase: AXF14_12625.
9) meso-2,6-Diaminoheptanedioate => L-Lysine. meso-2,6-Diaminoheptanedioate <=> L-Lysine + CO2 (R00451, EC 4.1.1.20). Catalysed by diaminopimelate decarboxylase: AXF14_01150.

Further reactions
* 2-Oxoadipate <=> L-2-Aminoadipate. L-2-Aminoadipate + 2-Oxoglutarate <=> 2-Oxoadipate + L-Glutamate (R01939, EC 2.6.1.39). Catalysed by 2-aminoadipate transaminase: AXF14_00210, AXF14_04755.
* meso-2,6-Diaminoheptanedioate => UDP-N-acetylmuramoyl-L-alanyl-gamma-D-glutamyl-meso-2,6-diaminopimelate. ATP + UDP-N-acetylmuramoyl-L-alanyl-D-glutamate + meso-2,6-Diaminoheptanedioate <=> ADP + Orthophosphate + UDP-N-acetylmuramoyl-L-alanyl-gamma-D-glutamyl-meso-2,6-diaminopimelate (R02788, EC 6.3.2.13). Catalysed by UDP-N-acetylmuramoyl-L-alanyl-D-glutamate--2,6-diaminopimelate ligase: AXF14_09015.
* UDP-N-acetylmuramoyl-L-alanyl-gamma-D-glutamyl-meso-2,6-diaminopimelate => UDP-N-acetylmuramoyl-L-alanyl-D-glutamyl-6-carboxy-L-lysyl-D-alanyl-D-alanine. ATP + UDP-N-acetylmuramoyl-L-alanyl-gamma-D-glutamyl-meso-2,6-diaminopimelate + D-Alanyl-D-alanine <=> ADP + Orthophosphate + UDP-N-acetylmuramoyl-L-alanyl-D-glutamyl-6-carboxy-L-lysyl-D-alanyl-D-alanine (R04617, EC 6.3.2.10). Catalysed by UDP-N-acetylmuramoyl-tripeptide--D-alanyl-D-alanine ligase: AXF14_09020.
* L-Homoserine <=> L-Aspartate 4-semialdehyde. L-Homoserine + NAD+ <=> L-Aspartate 4-semialdehyde + NADH + H+ (R01773, EC 1.1.1.3). Catalysed by homoserine dehydrogenase: AXF14_01105.
* L-Homoserine <=> L-Aspartate 4-semialdehyde. L-Homoserine + NADP+ <=> L-Aspartate 4-semialdehyde + NADPH + H+ (R01775, EC 1.1.1.3). Catalysed by homoserine dehydrogenase: AXF14_01105.

Modules complete in this genome
* Lysine biosynthesis, succinyl-DAP pathway, aspartate => lysine (M00016)
